Fatty acid biosynthesis in Caldicellulosiruptor changbaiensis

Class: Lipid metabolism. Proteins placed by automatic annotation (unreviewed entries).

Member: beta-ketoacyl-[acyl-carrier-protein] synthase III (EC 2.3.1.180); branched-chain beta-ketoacyl-[acyl-carrier-protein] synthase (EC 2.3.1.300). Genes: fabH (ELD05_08410, A0A3T0D6G1)
  malonyl-[ACP] + acetyl-CoA + H(+) = 3-oxobutanoyl-[ACP] + CO2 + CoA [RHEA:12080]
  2-methylpropanoyl-CoA + malonyl-[ACP] + H(+) = 4-methyl-3-oxopentanoyl-[ACP] + CO2 + CoA [RHEA:42268]
  3-methylbutanoyl-CoA + malonyl-[ACP] + H(+) = 5-methyl-3-oxohexanoyl-[ACP] + CO2 + CoA [RHEA:42272]
  (2S)-2-methylbutanoyl-CoA + malonyl-[ACP] + H(+) = (4S)-4-methyl-3-oxohexanoyl-[ACP] + CO2 + CoA [RHEA:42276]
Member: 3-oxoacyl-[acyl-carrier-protein] reductase (EC 1.1.1.100). Genes: fabG (ELD05_08400, A0A3T0D6K6)
  a (3R)-hydroxyacyl-[ACP] + NADP(+) = a 3-oxoacyl-[ACP] + NADPH + H(+) [RHEA:17397]
Member: beta-ketoacyl-[acyl-carrier-protein] synthase I (EC 2.3.1.41); beta-ketoacyl-[acyl-carrier-protein] synthase II (EC 2.3.1.179). Genes: fabF (ELD05_08390, A0A3T0D6E5)
  a fatty acyl-[ACP] + malonyl-[ACP] + H(+) = a 3-oxoacyl-[ACP] + holo-[ACP] + CO2 [RHEA:22836]
  (9Z)-hexadecenoyl-[ACP] + malonyl-[ACP] + H(+) = 3-oxo-(11Z)-octadecenoyl-[ACP] + holo-[ACP] + CO2 [RHEA:55040]
Other members. Genes: acpP (ELD05_08395, A0A3T0D735)
